Organism: Lacibacter luteus. Proteins placed by automatic annotation (unreviewed entries).

Sub-pathway: D-fructose 6-phosphate from N-acetylneuraminate
Step 5 of 5: glucosamine-6-phosphate deaminase (EC 3.5.99.6). Genes: nagB (ESA94_02860, A0A4Q1CMQ1)
  alpha-D-glucosamine 6-phosphate + H2O = beta-D-fructose 6-phosphate + NH4(+) [RHEA:12172]

Pathway: N-acetylneuraminate degradation (amino-sugar metabolism) in Lacibacter luteus.
